A KEGG organism pathway
Organism: Brasilonema sennae (Prokaryotes > Bacteria > Cyanobacteriota > Brasilonema)
Derived from the reference map by orthology, which does not show that the pathway is active here.
Only part of this genome's gene assignments is listed here.

Genes:
- ligA (DP114_03190): DNA ligase (NAD+) [K01972; EC 6.5.1.2]
- dnaB (DP114_25325): replicative DNA helicase [K02314; EC 5.6.2.3]
- dnaB (DP114_34315): replicative DNA helicase [K02314; EC 5.6.2.3]
- holA (DP114_26770): DNA polymerase III subunit delta [K02340; EC 2.7.7.7]
- holA (DP114_33785): DNA polymerase III subunit delta [K02340; EC 2.7.7.7]
- dnaX (DP114_28980): DNA polymerase III subunit gamma/tau [K02343; EC 2.7.7.7]
- dnaX (DP114_33770): DNA polymerase III subunit gamma/tau [K02343; EC 2.7.7.7]

The pathway described above: DNA replication - Brasilonema sennae
KEGG pathway bsen03030
Class: Genetic Information Processing > Replication and repair

A complex network of interacting proteins and enzymes is required for DNA replication. Generally, DNA replication follows a multistep enzymatic pathway. At the DNA replication fork, a DNA helicase (DnaB or MCM complex) precedes the DNA synthetic machinery and unwinds the duplex parental DNA in cooperation with the SSB or RPA. On the leading strand, replication occurs continuously in a 5 to 3 direction, whereas on the lagging strand, DNA replication occurs discontinuously by synthesis and joining of short Okazaki fragments. In prokaryotes, the leading strand replication apparatus consists of a DNA polymerase (pol III core), a sliding clamp (beta), and a clamp loader (gamma delta complex). The DNA primase (DnaG) is needed to form RNA primers. Normally, during replication of the lagging-strand DNA template, an RNA primer is removed either by an RNase H or by the 5 to 3 exonuclease activity of DNA pol I, and the DNA ligase joins the Okazaki fragments. In eukaryotes, three DNA polymerases (alpha, delta, and epsilon) have been identified. DNA primase forms a permanent complex with DNA polymerase alpha. PCNA and RFC function as a clamp and a clamp loader. FEN 1 and RNase H1 remove the RNA from the Okazaki fragments and DNA ligase I joins the DNA.
